A KEGG organism pathway
Organism: Nitrosospira multiformis (Prokaryotes > Bacteria > Betaproteobacteria > Nitrosospira)
Projected from a reference pathway through KEGG orthologs, so not all of it need apply to this organism.

[Reaction sequence 1]
1) L-Aspartate => 4-Phospho-L-aspartate. ATP + L-Aspartate <=> ADP + 4-Phospho-L-aspartate (R00480, EC 2.7.2.4). Catalysed by aspartate kinase: Nmul_A1941.
2) 4-Phospho-L-aspartate => L-Aspartate 4-semialdehyde. L-Aspartate 4-semialdehyde + Orthophosphate + NADP+ <=> 4-Phospho-L-aspartate + NADPH + H+ (R02291, EC 1.2.1.11). Catalysed by aspartate-semialdehyde dehydrogenase: Nmul_A1917.
3) L-Aspartate 4-semialdehyde <=> L-Homoserine. L-Homoserine + NAD+ <=> L-Aspartate 4-semialdehyde + NADH + H+ (R01773, EC 1.1.1.3). Catalysed by homoserine dehydrogenase: Nmul_A1551. Alternatively: L-Homoserine + NADP+ <=> L-Aspartate 4-semialdehyde + NADPH + H+ (R01775, EC 1.1.1.3). Catalysed by homoserine dehydrogenase: Nmul_A1551.
4) L-Homoserine => O-Phospho-L-homoserine. ATP + L-Homoserine <=> ADP + O-Phospho-L-homoserine (R01771, EC 2.7.1.39). Catalysed by homoserine kinase type II: Nmul_A0565.
5) O-Phospho-L-homoserine => L-Threonine. O-Phospho-L-homoserine + H2O <=> L-Threonine + Orthophosphate (R01466, EC 4.2.3.1). Catalysed by threonine synthase: Nmul_A1550.

[Reaction sequence 2]
1) 3-Phospho-D-glycerate <=> 3-Phosphonooxypyruvate. 3-Phospho-D-glycerate + NAD+ <=> 3-Phosphonooxypyruvate + NADH + H+ (R01513, EC 1.1.1.95). Catalysed by D-3-phosphoglycerate dehydrogenase / 2-oxoglutarate reductase: Nmul_A0428, Nmul_A2191.
2) 3-Phosphonooxypyruvate <=> O-Phospho-L-serine. O-Phospho-L-serine + 2-Oxoglutarate <=> 3-Phosphonooxypyruvate + L-Glutamate (R04173, EC 2.6.1.52). Catalysed by phosphoserine aminotransferase: Nmul_A2190.
3) O-Phospho-L-serine => L-Serine. O-Phospho-L-serine + H2O <=> L-Serine + Orthophosphate (R00582, EC 3.1.3.3). Catalysed by phosphoserine phosphatase: Nmul_A0636.

[Reaction sequence 3]
1) Glycine + Lipoylprotein <=> [Protein]-S8-aminomethyldihydrolipoyllysine + CO2 (R03425, EC 1.4.4.2). Catalysed by glycine cleavage system P protein (glycine dehydrogenase) subunit 1: Nmul_A0212; glycine cleavage system P protein (glycine dehydrogenase) subunit 2: Nmul_A0210.
2) [Protein]-S8-aminomethyldihydrolipoyllysine + Tetrahydrofolate <=> Dihydrolipoylprotein + 5,10-Methylenetetrahydrofolate + Ammonia (R04125, EC 2.1.2.10). Catalysed by glycine cleavage system T protein (aminomethyltransferase): Nmul_A0214.
3) Dihydrolipoylprotein => Lipoylprotein. Dihydrolipoylprotein + NAD+ <=> Lipoylprotein + NADH + H+ (R03815, EC 1.8.1.4). Catalysed by dihydrolipoyl dehydrogenase: Nmul_A0515, Nmul_A0855, Nmul_A2075.
4) From the substrate of step 2: Glycine + Tetrahydrofolate => Ammonia + 5,10-Methylenetetrahydrofolate. Glycine + Tetrahydrofolate + NAD+ <=> 5,10-Methylenetetrahydrofolate + Ammonia + CO2 + NADH + H+ (R01221, EC 1.4.1.27). Catalysed by glycine cleavage system P protein (glycine dehydrogenase) subunit 1: Nmul_A0212; glycine cleavage system P protein (glycine dehydrogenase) subunit 2: Nmul_A0210; dihydrolipoyl dehydrogenase: Nmul_A0515, Nmul_A0855, Nmul_A2075; glycine cleavage system T protein (aminomethyltransferase): Nmul_A0214; glycine cleavage system H protein: Nmul_A0213.

[Further reactions]
  Glycine <=> L-Serine. 5,10-Methylenetetrahydrofolate + Glycine + H2O <=> Tetrahydrofolate + L-Serine (R00945, EC 2.1.2.1). Catalysed by glycine hydroxymethyltransferase: Nmul_A0004.
  L-Serine => Pyruvate. L-Serine <=> Pyruvate + Ammonia (R00220, EC 4.3.1.17, 4.3.1.19). Catalysed by threonine dehydratase: Nmul_A0437; L-serine/L-threonine ammonia-lyase: Nmul_A0340.
  Glycine <=> Glyoxylate. Glycine + 2-Oxoglutarate <=> Glyoxylate + L-Glutamate (R00372, EC 2.6.1.44). Catalysed by alanine-glyoxylate transaminase / serine-glyoxylate transaminase / serine-pyruvate transaminase: Nmul_A2538.
  L-Threonine => 2-Oxobutanoate. L-Threonine <=> 2-Oxobutanoate + Ammonia (R00996, EC 4.3.1.19). Catalysed by threonine dehydratase: Nmul_A0437; L-serine/L-threonine ammonia-lyase: Nmul_A0340.
  L-Serine <=> Hydroxypyruvate. L-Serine + Pyruvate <=> Hydroxypyruvate + L-Alanine (R00585, EC 2.6.1.51). Catalysed by alanine-glyoxylate transaminase / serine-glyoxylate transaminase / serine-pyruvate transaminase: Nmul_A2538.
  L-Serine <=> Glycine. L-Serine + Glyoxylate <=> Hydroxypyruvate + Glycine (R00588, EC 2.6.1.45). Catalysed by alanine-glyoxylate transaminase / serine-glyoxylate transaminase / serine-pyruvate transaminase: Nmul_A2538.
  L-Serine => Phosphatidylserine. CDP-diacylglycerol + L-Serine <=> CMP + Phosphatidylserine (R01800, EC 2.7.8.8). Catalysed by CDP-diacylglycerol---serine O-phosphatidyltransferase: Nmul_A0470.
  L-Serine => L-Tryptophan. L-Serine + Indoleglycerol phosphate <=> L-Tryptophan + D-Glyceraldehyde 3-phosphate + H2O (R02722, EC 4.2.1.20). Catalysed by tryptophan synthase alpha chain: Nmul_A1911; tryptophan synthase beta chain: Nmul_A1912.
  D-Glycerate <=> Hydroxypyruvate. D-Glycerate + NAD+ <=> Hydroxypyruvate + NADH + H+ (R01388, EC 1.1.1.29). Catalysed by glycerate dehydrogenase: Nmul_A1848.
  D-Glycerate => 2-Phospho-D-glycerate. D-Glycerate + ATP <=> 2-Phospho-D-glycerate + ADP (R08572, EC 2.7.1.165). Catalysed by glycerate 2-kinase: Nmul_A2230.
  2-Phospho-D-glycerate <=> 3-Phospho-D-glycerate (R01518, EC 5.4.2.11). Catalysed by 2,3-bisphosphoglycerate-dependent phosphoglycerate mutase: Nmul_A0422, Nmul_A1121.

This pathway is Glycine, serine and threonine metabolism - Nitrosospira multiformis.
KEGG pathway nmu00260
Class: Metabolism > Amino acid metabolism

[Modules complete in this genome]
  Serine biosynthesis, glycerate-3P => serine (M00020)
  Threonine biosynthesis, aspartate => homoserine => threonine (M00018)
  Glycine cleavage system (M00621)
